# Valine, leucine and isoleucine degradation - Dolichospermum heterosporum
KEGG pathway dht00280
Organism: Dolichospermum heterosporum (Prokaryotes > Bacteria > Cyanobacteriota > Dolichospermum)
Projected from a reference pathway through KEGG orthologs, so not all of it need apply to this organism.
Only part of this genome's gene assignments is listed here.
Class: Metabolism > Amino acid metabolism

[Reactions]
  Enzyme N6-(dihydrolipoyl)lysine => Enzyme N6-(lipoyl)lysine. Enzyme N6-(dihydrolipoyl)lysine + NAD+ <=> Enzyme N6-(lipoyl)lysine + NADH + H+ (R07618, EC 1.8.1.4). Catalysed by dihydrolipoyl dehydrogenase: lpdA (NG743_00810).
  (S)-Methylmalonate semialdehyde => Methylmalonate. (S)-Methylmalonate semialdehyde + NAD+ + H2O <=> Methylmalonate + NADH + H+ (R03869, EC 1.2.1.3). Catalysed by aldehyde dehydrogenase (NAD+): NG743_03495.
